AMP biosynthesis via salvage pathway in Mycobacterium szulgai

Class: Purine metabolism. Proteins placed by automatic annotation (unreviewed entries).

Sub-pathway: AMP from adenine
Step 1 of 1: adenine phosphoribosyltransferase (EC 2.4.2.7). Genes: apt (AWC27_23455, A0A1X2F1H4)
  AMP + diphosphate = 5-phospho-alpha-D-ribose 1-diphosphate + adenine [RHEA:16609]
